# Viral life cycle - HIV-1 - Frateuria edaphi
KEGG pathway fed03250
Organism: Frateuria edaphi (Prokaryotes > Bacteria > other Gammaproteobacteria > Frateuria)
Genes are placed on KEGG's reference pathway by orthology. The organism may not use every step.
Class: Genetic Information Processing > Information processing in viruses

## Genes
  LQ772_05605: peptidylprolyl isomerase [K03767; EC 5.2.1.8]
